Organism: Olea europaea
Source: MapMan bin assignment (PLAZA 5.0)

Regulatory protein (7):
Oeu000495.1, Oeu009081.3, Oeu012647.1, Oeu052706.2, Oeu053970.1, Oeu060328.1, Oeu063150.1

Regulatory factor (4):
Oeu012707.1, Oeu012708.1, Oeu031805.1, Oeu041852.1

Regulatory protein (3):
Oeu004273.1, Oeu022261.2, Oeu057991.1

Regulatory protein (2):
Oeu012149.1, Oeu014774.1

LSD-interacting regulatory protein (2):
Oeu003281.1, Oeu039177.1

Suppressor (3):
Oeu017210.1, Oeu037378.2, Oeu054279.1

Vacuole-mediated (15):
Oeu004625.1, Oeu007969.2, Oeu008096.1, Oeu011783.1, Oeu019577.1, Oeu019900.1, Oeu025994.1, Oeu032115.1, Oeu036351.1, Oeu036917.1, Oeu042832.1, Oeu044169.2, Oeu047354.1, Oeu055151.1, Oeu057696.1

Suppressor (2):
Oeu046605.2, Oeu023318.1

BON-interacting co-suppressor (4):
Oeu014689.1, Oeu033966.1, Oeu059238.1, Oeu058608.1

Suppressor protein kinase (2):
Oeu012031.2, Oeu011255.1

Regulatory factor (3):
Oeu052389.2 Oeu012458.1 Oeu046548.1

CPR5-CKI signalling pathway (3):
Oeu059829.1, Oeu032435.1, Oeu056486.1

MapMan bin: Multi-process regulation > Programmed Cell Death (PCD) system
Identifier: 27.2
Parent bin: Multi-process regulation
Child terms with annotated genes: Multi-process regulation > Programmed Cell Death (PCD) system > PCD regulatory protein (LSD/LOL) (7); Multi-process regulation > Programmed Cell Death (PCD) system > PCD regulatory factor (ILP) (4); Multi-process regulation > Programmed Cell Death (PCD) system > PCD regulatory protein (CAD1) (3); Multi-process regulation > Programmed Cell Death (PCD) system > PCD regulatory protein (NSL1) (2); Multi-process regulation > Programmed Cell Death (PCD) system > LSD-interacting PCD regulatory protein (GILP) (2); Multi-process regulation > Programmed Cell Death (PCD) system > PCD suppressor (BI-1) (3); Multi-process regulation > Programmed Cell Death (PCD) system > vacuole-mediated cell death (15); Multi-process regulation > Programmed Cell Death (PCD) system > PCD suppressor (BON) (2); Multi-process regulation > Programmed Cell Death (PCD) system > BON-interacting PCD co-suppressor (BAP) (4); Multi-process regulation > Programmed Cell Death (PCD) system > PCD suppressor protein kinase (ADI3) (2); Multi-process regulation > Programmed Cell Death (PCD) system > PCD regulatory factor (PDCD5) (3); Multi-process regulation > Programmed Cell Death (PCD) system > CPR5-CKI signalling pathway (3)
